A KEGG organism pathway
Organism: Roseateles amylovorans (Prokaryotes > Bacteria > Betaproteobacteria > Roseateles)
Projected from a reference pathway through KEGG orthologs, so not all of it need apply to this organism.
Only part of this genome's gene assignments is listed here.

## Interactions and regulation (reference wiring, genes placed by orthology)
* D-Mannose is linked to N4261_23710 [manXa] (relation type not given).
* N4261_23710 [manXa] is linked to D-Mannose 6-phosphate (relation type not given).
* Nitrogen is linked to ptsN (relation type not given).

## Genes
* N4261_23710: PTS fructose transporter subunit IIA [K02793; EC 2.7.1.191]
* ptsN (N4261_24720): nitrogen PTS system EIIA component [K02806; EC 2.7.1.-]
* ptsP (N4261_23695): phosphoenolpyruvate--protein phosphotransferase [K08483; EC 2.7.3.9]

The pathway described above: Phosphotransferase system (PTS) - Roseateles amylovorans
KEGG pathway roi02060
Class: Environmental Information Processing > Membrane transport
